One subsystem of EMBL GEMs Deefgea rivuli DSM 18356, a genome-scale metabolic model of Deefgea rivuli DSM 18356: 6 reactions and 3 genes.
The model file names no subsystems; reactions are grouped by the subsystem or pathway that their identifiers have in BiGG, VMH, KEGG or MetaCyc, so a group may be only a fragment of its pathway.

1. Lysine oxygenase, EC 1.13.12.2
   L-Lysine + O2 → CO2 + H+ + H2O + 5-Aminopentanamide  (cytosol)

2. APENTAMAH, EC 3.5.1.30
   H2O + 5-Aminopentanamide → 5-Aminopentanoate + Ammonia  (cytosol)

3. 5-aminopentanoate:2-oxoglutarate aminotransferase, EC 2.6.1.48
   2-Oxoglutarate + 5-Aminopentanoate ⇌ L-Glutamate + 5-Oxopentanoate  (cytosol)

4. Glutarate-semialdehyde:NAD+ oxidoreductase, EC 1.2.1.20
   H2O + Nicotinamide adenine dinucleotide + 5-Oxopentanoate → 2 H+ + Nicotinamide adenine dinucleotide - reduced + Glutarate  (cytosol)
   Genes: WP_027467785.1 or WP_027467814.1

5. Glutaryl-CoA synthetase, EC 6.2.1.6
   ATP + Coenzyme A + Glutarate → ADP + Phosphate + Glutaryl-CoA  (cytosol)
   Genes: WP_027467341.1

6. Glutaryl-CoA dehydrogenase (citosol), EC 1.3.99.7
   Flavin adenine dinucleotide oxidized + H+ + Glutaryl-CoA → Crotonoyl-CoA + CO2 + Flavin adenine dinucleotide reduced  (cytosol)

Subsystem: Lysine metabolism